Biotin biosynthesis in Iocasia fonsfrigidae NS-1

Genome GCF_017751145.1 (Clostridia); 7 of 8 orthologous groups present.

- UbiE, Ubiquinone/menaquinone biosynthesis C-methylase UbiE/MenG (COG2226): GM661_RS01550 (WP_230868460.1, 753 aa), GM661_RS01850 (WP_230868493.1, 194 aa), GM661_RS03630 (WP_230868782.1, 204 aa), GM661_RS05175 (WP_230869043.1, 251 aa), GM661_RS05755 (WP_230869152.1, 183 aa), GM661_RS06055 (WP_230869203.1, 257 aa), GM661_RS07465 (WP_230869445.1, 300 aa), GM661_RS07570 (WP_230869463.1, 192 aa), GM661_RS08755 (WP_230869647.1, 252 aa), GM661_RS14450 (WP_230867471.1, 213 aa)
- BioW, Pimeloyl-CoA synthetase (COG1424; EC 6.2.1.14): GM661_RS06610 (WP_230869304.1, 265 aa)
  heptanedioate + ATP + CoA = 6-carboxyhexanoyl-CoA + AMP + diphosphate
- BioF, 7-keto-8-aminopelargonate synthetase (COG0156; EC 2.3.1.47): GM661_RS06615 (WP_230869305.1, 387 aa)
  6-carboxyhexanoyl-[ACP] + L-alanine + H(+) = (8S)-8-amino-7-oxononanoate + holo-[ACP] + CO2
- BioA, Adenosylmethionine-8-amino-7-oxononanoate aminotransferase (COG0161; EC 2.6.1.62): GM661_RS06600 (WP_230869302.1, 448 aa), GM661_RS06995 (WP_230869370.1, 447 aa)
  (8S)-8-amino-7-oxononanoate + S-adenosyl-L-methionine = S-adenosyl-4-methylsulfanyl-2-oxobutanoate + (7R,8S)-7,8-diammoniononanoate
- BioD, Dethiobiotin synthetase (COG0132; EC 6.3.3.3): GM661_RS06595 (WP_230869301.1, 235 aa)
  (7R,8S)-7,8-diammoniononanoate + CO2 + ATP = (4R,5S)-dethiobiotin + ADP + phosphate + 3 H(+)
- BioB, Biotin synthase (COG0502; EC 2.8.1.6): GM661_RS02895 (WP_230868662.1, 346 aa), GM661_RS06150 (WP_230869220.1, 354 aa), GM661_RS06910 (WP_230869769.1, 337 aa)
  (4R,5S)-dethiobiotin + (sulfur carrier)-SH + 2 reduced [2Fe-2S]-[ferredoxin] + 2 S-adenosyl-L-methionine = (sulfur carrier)-H + biotin + 2 5'-deoxyadenosine + 2 L-methionine + 2 oxidized [2Fe-2S]-[ferredoxin]
- BirA2, Biotin-protein ligase (COG0340; EC 6.3.4.15): GM661_RS16020 (WP_230867713.1, 328 aa)
  biotin + L-lysyl-[protein] + ATP = N(6)-biotinyl-L-lysyl-[protein] + AMP + diphosphate + H(+)
Not found in this genome: CypX (COG2124)
